A pathway in Pan troglodytes.

How the pathway is wired (the order is not curated; it follows the arrows of the diagram):
1. Dopamine => DOPAL (catalysed by MAOB)
2. DOPAL stimulates LGMN
3. LGMN modifies LGMN {P} (catalysed by (AKT1 {P}, AKT2 {P}, AKT3 {P}), SRPK2)
4. SRPK2 cleaves SRPK2 fragment (catalysed by LGMN)
5. SNCA cleaves α-synuclein (1-103) fragment (catalysed by LGMN)
6. α-synuclein (1-103) fragment -> Parkinson's disease
7. α-synuclein (1-103) fragment binds MAOB
8. α-synuclein (1-103) fragment -| NTRK2
9. NTRK2 -| CEBPB [nucleus]
10. CEBPB [nucleus] binds LGMN [nucleus]
11. LGMN [nucleus] drives transcription or translation of LGMN
12. LGMN cleaves LGMN (Self-cleavage)
13. SET cleaves SET fragment (catalysed by LGMN)
14. TARDBP cleaves TDP-43 fragment (catalysed by LGMN)
15. TDP-43 fragment -> (Frontotemporal dementia, Amyotrophic lateral sclerosis)
16. (AKT2, AKT3, AKT1) modifies (AKT1 {P}, AKT2 {P}, AKT3 {P}) (catalysed by NTRK2)
17. BDNF binds NTRK2
18. PPP2CB modifies PPP2CB {A} (inhibited by SET fragment)
19. APP => Amyloid-beta (catalysed by LGMN)
20. Amyloid-beta stimulates LGMN [nucleus]
21. Amyloid-beta -> Alzheimer's disease
22. MAPT {P} modifies MAPT (inhibited by SET fragment)
23. MAPT modifies MAPT {P} (inhibited by PPP2CB {A})
24. MAPT cleaves Tau (1-368) fragment (catalysed by LGMN)
25. Tau (1-368) fragment -| NTRK2
26. Tau (1-368) fragment binds STAT1 [nucleus]
27. Tau (1-368) fragment -> Alzheimer's disease
28. STAT1 [nucleus] stimulates BACE1 [nucleus]
29. BACE1 [nucleus] stimulates Amyloid-beta

Members (17): AKT2, LGMN, MAPT, APP, PPP2CB, STAT1, NTRK2, BDNF, BACE1, SET, AKT3, CEBPB, TARDBP, MAOB, SNCA, SRPK2, AKT1

Compounds: Amyloid-beta, Dopamine, DOPAL

Pathway name: Involvement of δ-secretase in neurodegenerative diseases
Organism: Pan troglodytes. WikiPathways WP5372.
This pathway was inferred from Homo sapiens pathway WP5372.gpml (WP5372_r129533) with a 83.0% conversion rate.
Classified as: amyotrophic lateral sclerosis pathway; Parkinson's disease; amyotrophic lateral sclerosis; neurodegenerative disease; Alzheimer's disease; Alzheimer's disease pathway; neurodegenerative pathway; frontotemporal dementia; Parkinson's disease pathway; neuron

Mammalian asparagine endopeptidase, also known as δ-secretase, is a key player in a number of neurodegenerative illnesses, including Alzheimer's, Parkinson's or ALS. The enzyme can get activated in the aging brain and starts to cleave amyloid precursor protein (APP) and promotes the production of amyloid-β (Aβ). δ-secretase also breaks down tau, alpha-synuclein, SET, and TAR DNA-binding protein 43, generating neurotoxic fragments and impairing their physiological processes. Each fragment has either been identified in patient samples with the relevant disease or has undergone testing to determine whether it can cause the disease pathology.
This pathway is based on Figure 1 from the paper:"δ-secretase in neurodegenerative diseases: mechanisms, regulators and therapeutic opportunities. Published by Zhang Z, Tian Y, Ye K.

Diagram labels: More prone to aggregation -> neurotoxic effect; Aggregation; Phosphorylated by SRPK2: promote enzymatic activity; Phosphorylated by AKT: inhibit enzymatic activation; Cleaved SRPK2 increases nuclear translocation and kinase activity -> promoting tau aggregation; Blocked TrkB -> increased delta-secretase expression, fragmentation of APP and tau, blockage of neuronal signals -> neuronal cell death; TDP-43: aggregation in inclusion bodies; SET fragment: hyperphosphorylation -> tau aggregation via PP2A inhibition; Tau (1-368) fragment: more prone to phosphorylation; Amyloid-beta promotes δ-secretase expression
Notes on components:
- LGMN: Precursor of δ-secretase
- LGMN: Activation by self-cleavage
- LGMN {P}: Phosphorylated
- MAPT {P}: Phosphorylated
- CEBPB: Only a part of the protein (less amino acids)
- AKT1 {P}: Phosphorylated
- AKT2 {P}: Phosphorylated
- AKT3 {P}: Phosphorylated
References:
- Zhang Z et al. (2020) δ-secretase in neurodegenerative diseases: mechanisms, regulators and therapeutic opportunities. Transl Neurodegener. PMID 31911834
- Liu C et al. (2013) How it all started: tau and protein phosphatase 2A. J Alzheimers Dis. PMID 23948891